L-serine biosynthesis in Rossellomorea marisflavi

Class: Amino-acid biosynthesis. Proteins placed by automatic annotation (unreviewed entries).

Sub-pathway: L-serine from 3-phospho-D-glycerate
Step 1 of 3: phosphoglycerate dehydrogenase (EC 1.1.1.95); 2-oxoglutarate reductase (EC 1.1.1.399). Genes: AF331_16115 (A0A0M0G1P3)
  (2R)-3-phosphoglycerate + NAD(+) = 3-phosphooxypyruvate + NADH + H(+) [RHEA:12641]
  (R)-2-hydroxyglutarate + NAD(+) = 2-oxoglutarate + NADH + H(+) [RHEA:49612]
Step 2 of 3: phosphoserine transaminase (EC 2.6.1.52). Genes: serC (AF331_16110, A0A0M0G3I8)
  O-phospho-L-serine + 2-oxoglutarate = 3-phosphooxypyruvate + L-glutamate [RHEA:14329]
  4-(phosphooxy)-L-threonine + 2-oxoglutarate = (R)-3-hydroxy-2-oxo-4-phosphooxybutanoate + L-glutamate [RHEA:16573]
